A KEGG organism pathway
Organism: Mesotoga prima (Prokaryotes > Bacteria > Thermotogota > Mesotoga)
Projected from a reference pathway through KEGG orthologs, so not all of it need apply to this organism.

[Reactions]
1D-myo-Inositol 3-phosphate => myo-Inositol. 1D-myo-Inositol 3-phosphate + H2O <=> myo-Inositol + Orthophosphate (R01187, EC 3.1.3.25). Catalysed by myo-inositol-1(or 4)-monophosphatase: Theba_1261.
Inositol 1-phosphate => myo-Inositol. Inositol 1-phosphate + H2O <=> myo-Inositol + Orthophosphate (R01185, EC 3.1.3.25). Catalysed by myo-inositol-1(or 4)-monophosphatase: Theba_1261.
2,4,6/3,5-Pentahydroxycyclohexanone <=> 3D-3,5/4-Trihydroxycyclohexane-1,2-dione. 2,4,6/3,5-Pentahydroxycyclohexanone <=> 3D-3,5/4-Trihydroxycyclohexane-1,2-dione + H2O (R02782, EC 4.2.1.44). Catalysed by inosose dehydratase: Theba_1026.
Glycerone phosphate => D-Glyceraldehyde 3-phosphate. D-Glyceraldehyde 3-phosphate <=> Glycerone phosphate (R01015, EC 5.3.1.1). Catalysed by triosephosphate isomerase (TIM): Theba_0014.
myo-Inositol 4-phosphate => myo-Inositol. myo-Inositol 4-phosphate + H2O <=> myo-Inositol + Orthophosphate (R01186, EC 3.1.3.25). Catalysed by myo-inositol-1(or 4)-monophosphatase: Theba_1261.

Name of this pathway: Inositol phosphate metabolism - Mesotoga prima
KEGG pathway mpg00562
Class: Metabolism > Carbohydrate metabolism
